1,3-propanediol biosynthesis (engineered) in Scytosiphon promiscuus
Subsystem of 16bestgem Scytosiphon promiscuus MALE, a genome-scale metabolic model of Scytosiphon promiscuus. It holds 5 reactions and 31 genes.

- D-glucopyranose + ATP => D-glucopyranose 6-phosphate + ADP + H+ in the cytosol. ATP:D-glucose 6-phosphotransferase, encoded by (S_promiscuus_M_contig13_2356_1) or (S_promiscuus_M_contig8_17960_1) or (S_promiscuus_M_contig28_8276_1) or (S_promiscuus_M_contig45_13600_1) or (S_promiscuus_M_contig22_6559_1).
- α-D-glucose 6-phosphate <=> β-D-fructofuranose 6-phosphate in the cytosol. beta-D-Glucose 6-phosphate ketol-isomerase, encoded by (S_promiscuus_M_contig18_4293_1) or (S_promiscuus_M_contig46_13898_1) or (S_promiscuus_M_contig12_1845_1) or (S_promiscuus_M_contig21_6187_1) or (S_promiscuus_M_contig12_1845_1 and S_promiscuus_M_contig46_13898_1).
- ATP + β-D-fructofuranose 6-phosphate => H+ + ADP + β-D-fructofuranose 1,6-bisphosphate in the cytosol. 6-phosphofructokinase, encoded by (S_promiscuus_M_contig37_11331_1) or (S_promiscuus_M_contig5_14763_1) or (S_promiscuus_M_contig2_5602_1) or (S_promiscuus_M_contig37_11331_1 and S_promiscuus_M_contig5_14763_1) or (S_promiscuus_M_contig4_12424_1) or (S_promiscuus_M_contig8_18377_1).
- β-D-fructofuranose 1,6-bisphosphate <=> D-glyceraldehyde 3-phosphate + glycerone phosphate in the cytosol. 1,6-Diphosphofructose aldolase, encoded by (S_promiscuus_M_contig56_15638_1 and S_promiscuus_M_contig56_15637_1) or (S_promiscuus_M_contig11_1594_1) or (S_promiscuus_M_contig48_14054_1) or (S_promiscuus_M_contig6_15980_1) or (S_promiscuus_M_contig2_5274_1) or (S_promiscuus_M_contig7_17065_1) or (S_promiscuus_M_contig4_12542_1) or (S_promiscuus_M_contig16_3410_1) or (S_promiscuus_M_contig9_18998_1) or (S_promiscuus_M_contig56_15638_1) or (S_promiscuus_M_contig56_15637_1) or (S_promiscuus_M_contig4_12542_1 and S_promiscuus_M_contig9_18998_1) or (S_promiscuus_M_contig44_13467_1) or (S_promiscuus_M_contig11_1518_1).
- glycerone phosphate + NADH + H+ => NAD+ + sn-glycerol 3-phosphate in the cytosol. sn-Glycerol-3-phosphate:NAD+ 2-oxidoreductase, encoded by (S_promiscuus_M_contig21_6176_1) or (S_promiscuus_M_contig1_698_1) or (S_promiscuus_M_contig13_2601_1) or (S_promiscuus_M_contig41_12965_1) or (S_promiscuus_M_contig18_4252_1) or (S_promiscuus_M_contig13_2601_1 and S_promiscuus_M_contig18_4252_1).

Genes: S_promiscuus_M_contig21_6176_1, S_promiscuus_M_contig1_698_1, S_promiscuus_M_contig13_2601_1, S_promiscuus_M_contig41_12965_1, S_promiscuus_M_contig18_4252_1, S_promiscuus_M_contig37_11331_1, S_promiscuus_M_contig5_14763_1, S_promiscuus_M_contig2_5602_1, S_promiscuus_M_contig4_12424_1, S_promiscuus_M_contig8_18377_1, S_promiscuus_M_contig56_15638_1, S_promiscuus_M_contig56_15637_1, S_promiscuus_M_contig11_1594_1, S_promiscuus_M_contig48_14054_1, S_promiscuus_M_contig6_15980_1, S_promiscuus_M_contig2_5274_1, S_promiscuus_M_contig7_17065_1, S_promiscuus_M_contig4_12542_1, S_promiscuus_M_contig16_3410_1, S_promiscuus_M_contig9_18998_1, S_promiscuus_M_contig44_13467_1, S_promiscuus_M_contig11_1518_1, S_promiscuus_M_contig13_2356_1, S_promiscuus_M_contig8_17960_1, S_promiscuus_M_contig28_8276_1, S_promiscuus_M_contig45_13600_1, S_promiscuus_M_contig22_6559_1, S_promiscuus_M_contig18_4293_1, S_promiscuus_M_contig46_13898_1, S_promiscuus_M_contig12_1845_1, S_promiscuus_M_contig21_6187_1